Metabolic network bigg_STM_v1_0 of Salmonella typhimurium (strain LT2 / SGSC1412 / ATCC 700720): one group of reactions.

- isochorismate synthase (ICHORS_copy1/ICHORS_copy2): chorismate <=> isochorismate [cytoplasm]. Genes: menF or menF or entC
- Phosphoglycerate mutase (PGM): (2R)-2-phosphoglycerate <=> (2R)-3-phosphoglycerate [cytoplasm]. Genes: gpmA or gpmB or pmgI
- Phosphopentomutase 2 (deoxyribose) (PPM2): 2-deoxy-alpha-D-ribose 1-phosphate <=> 2-deoxy-D-ribose 5-phosphate [cytoplasm]. Genes: deoB
- UDPgalactopyranose mutase (UDPGALM): UDP-alpha-D-galactose => UDP-alpha-D-galactofuranose [cytoplasm]. Genes: STM0719
- Cobalt precorrin 8x isomerase (CODSCL8XI): Cobalt-precorrin-8x <=> Cobyrinate [cytoplasm]. Genes: cbiC
- Chorismate mutase (CHORM): chorismate => prephenate [cytoplasm]. Genes: STM1269 or tyrA or pheA
- Phosphopentomutase (PPM): alpha-D-ribose 1-phosphate + 2 H(+) <=> alpha-D-ribofuranose 5-phosphate [cytoplasm]. Genes: deoB
- Phosphoglucomutase (PGMT): D-glucose 6-phosphate <=> D-glucopyranose 1-phosphate [cytoplasm]. Genes: yqaB or pgm
- Phosphomannomutase (PMANM): alpha-D-mannose 1-phosphate <=> alpha-D-mannose 6-phosphate [cytoplasm]. Genes: cpsG or rfbK
- Phosphoglucosamine mutase (PGAMT): alpha-D-glucosamine 6-phosphate <=> alpha-D-glucosamine 1-phosphate [cytoplasm]. Genes: mrsA
- Phosphoribosylaminoimidazole carboxylase (mutase rxn) (AIRC3): H(+) + 5-carboxyamino-1-(5-phospho-D-ribosyl)imidazole <=> 5-amino-1-(5-phospho-D-ribosyl)imidazole-4-carboxylate [cytoplasm]. Genes: purE
- Glutamate-1-semialdehyde aminotransferase (G1SAT): (S)-4-amino-5-oxopentanoate <=> 5-aminolevulinate [cytoplasm]. Genes: hemL

Group: Isomerases: intramolecular transferases (EC 5.4)
